Virion - Hepatitis viruses - Bradysia coprophila
KEGG pathway bcoo03272
Organism: Bradysia coprophila (Eukaryotes > Animals > Insects > Diptera)
Projected from a reference pathway through KEGG orthologs, so not all of it need apply to this organism.
Class: Genetic Information Processing > Information processing in viruses

[Genes]
- ome (119078652): venom dipeptidyl peptidase 4 isoform X1 [K01278; EC 3.4.14.5]
- 119080246: venom dipeptidyl peptidase 4-like isoform X1 [K01278; EC 3.4.14.5]
- 119084807: venom dipeptidyl peptidase 4-like [K01278; EC 3.4.14.5]
- Egfr (119081318): epidermal growth factor receptor isoform X1 [K04361; EC 2.7.10.1]
- 119073633: 23 kDa integral membrane protein-like isoform X1 [K06497]
- Tsp29Fa (119076345): CD63 antigen [K06497]
- 119078778: CD63 antigen-like [K06497]
- 119081042: leukocyte surface antigen CD53-like [K06497]
- Tsp96F (119070365): CD82 antigen [K06508]
- 119069430: uncharacterized protein LOC119069430 [K06528]
- 119070907: lysosome-associated membrane glycoprotein 1-like [K06528]
- 119080270: uncharacterized protein DDB_G0280205-like isoform X1 [K06528]
- TSG101 (119072692): tumor susceptibility gene 101 protein [K12183]
- shrb (119073635): charged multivesicular body protein 4c [K12194]
- Vps4 (119083180): vacuolar protein sorting-associated protein 4B [K12196]
- Chmp1 (119079514): charged multivesicular body protein 1b [K12197]
- 119070338: programmed cell death 6-interacting protein-like [K12200]
- 119079028: programmed cell death 6-interacting protein-like [K12200]
- 119072340: charged multivesicular body protein 7 [K15053]
- Ist1 (119084971): vacuolar protein sorting-associated protein IST1 [K19476]
